# Aminobenzoate degradation - Janibacter sp. YB324
KEGG pathway jay00627
Organism: Janibacter sp. YB324 (Prokaryotes > Bacteria > Actinomycetota > Janibacter)
Derived from the reference map by orthology, which does not show that the pathway is active here.
Only part of this genome's gene assignments is listed here.
Class: Metabolism > Xenobiotics biodegradation and metabolism

Reactions:
- Benzoyl phosphate => Benzoate. Benzoyl phosphate + H2O <=> Benzoate + Orthophosphate (R01421, EC 3.6.1.7). Catalysed by acylphosphatase: H7A72_04815.
- Crotonoyl-CoA => (S)-3-Hydroxybutanoyl-CoA. (S)-3-Hydroxybutanoyl-CoA <=> Crotonoyl-CoA + H2O (R03026, EC 4.2.1.17). Catalysed by enoyl-CoA hydratase: H7A72_04400.
- Benzamide => Benzoate. Benzamide + H2O <=> Benzoate + Ammonia (R05590, EC 3.5.1.4). Catalysed by amidase: H7A72_11225, H7A72_14205.
